Pathway: Galactose metabolism - Tamlana sp. s12
KEGG pathway tay00052
Organism: Tamlana sp. s12 (Prokaryotes > Bacteria > Bacteroidota > Tamlana)
Genes are placed on KEGG's reference pathway by orthology. The organism may not use every step.
Class: Metabolism > Carbohydrate metabolism

Galactose degradation, Leloir pathway, galactose => alpha-D-glucose-1P (module M00632, complete in this genome)
1) D-Galactose <=> alpha-D-Galactose (R10619, EC 5.1.3.3). Catalysed by aldose 1-epimerase: JJL45_08845, JJL45_12100.
2) alpha-D-Galactose => alpha-D-Galactose 1-phosphate. ATP + alpha-D-Galactose <=> ADP + alpha-D-Galactose 1-phosphate (R01092, EC 2.7.1.6). Catalysed by galactokinase: galK (JJL45_08840).
3) alpha-D-Galactose 1-phosphate + UDP-glucose <=> UDP-alpha-D-galactose + D-Glucose 1-phosphate. UDP-glucose + alpha-D-Galactose 1-phosphate <=> D-Glucose 1-phosphate + UDP-alpha-D-galactose (R00955, EC 2.7.7.12). Catalysed by UDPglucose--hexose-1-phosphate uridylyltransferase: JJL45_08835.
4) UDP-alpha-D-galactose <=> UDP-glucose. UDP-glucose <=> UDP-alpha-D-galactose (R00291, EC 5.1.3.2). Catalysed by UDP-glucose 4-epimerase: galE (JJL45_00465).

Further reactions
  D-Tagatose 6-phosphate <=> D-Tagatose 1,6-bisphosphate. D-Tagatose 6-phosphate + ATP <=> D-Tagatose 1,6-bisphosphate + ADP (R03236, EC 2.7.1.11). Catalysed by 6-phosphofructokinase 1: pfkA (JJL45_09980); ATP-dependent phosphofructokinase / diphosphate-dependent phosphofructokinase: JJL45_04390.
  D-Tagatose 6-phosphate <=> D-Tagatose 1,6-bisphosphate. CTP + D-Tagatose 6-phosphate <=> CDP + D-Tagatose 1,6-bisphosphate (R03237, EC 2.7.1.11). Catalysed by 6-phosphofructokinase 1: pfkA.
  D-Tagatose 6-phosphate <=> D-Tagatose 1,6-bisphosphate. UTP + D-Tagatose 6-phosphate <=> UDP + D-Tagatose 1,6-bisphosphate (R03238, EC 2.7.1.11). Catalysed by 6-phosphofructokinase 1: pfkA.
  D-Tagatose 6-phosphate <=> D-Tagatose 1,6-bisphosphate. ITP + D-Tagatose 6-phosphate <=> IDP + D-Tagatose 1,6-bisphosphate (R03239, EC 2.7.1.11). Catalysed by 6-phosphofructokinase 1: pfkA.
  Lactose => alpha-D-Glucose + D-Galactose. Lactose + H2O <=> alpha-D-Glucose + D-Galactose (R01678, EC 3.2.1.23). Catalysed by beta-galactosidase: JJL45_09930, JJL45_12140.
  Galactan => D-Galactose. Galactan + H2O <=> D-Galactose + Galactan (R01105, EC 3.2.1.23). Catalysed by beta-galactosidase: JJL45_09930, JJL45_12140.
  Sucrose => D-Glucose + D-Fructose. Sucrose + H2O <=> D-Fructose + D-Glucose (R00801, EC 3.2.1.20). Catalysed by alpha-glucosidase: JJL45_03160.
  D-Glucose 1-phosphate <=> alpha-D-Glucose 6-phosphate (R00959, EC 5.4.2.2). Catalysed by phosphoglucomutase: JJL45_07840.

Modules complete in this genome
  Galactose degradation, Leloir pathway, galactose => alpha-D-glucose-1P (M00632)
  UDP-Gal biosynthesis, Gal => UDP-Gal (M00554)
